Selenocysteinyl-tRNA(Sec) biosynthesis in Paracoccus contaminans

Class: Aminoacyl-tRNA biosynthesis. Proteins placed by automatic annotation (unreviewed entries).

Sub-pathway: selenocysteinyl-tRNA(Sec) from L-seryl-tRNA(Sec) (bacterial route)
Step 1 of 1: L-seryl-tRNA(Sec) selenium transferase (EC 2.9.1.1). Genes: selA (B0A89_06150, A0A1W6CWN9)
  L-seryl-tRNA(Sec) + selenophosphate + H(+) = L-selenocysteinyl-tRNA(Sec) + phosphate [RHEA:22728]
